Organism: Oryza brachyantha
Source: MapMan bin assignment (PLAZA 5.0)

Genes assigned to this bin (1):
- LOC102718874 (uncharacterized LOC102718874)

MapMan bin: Protein biosynthesis > organelle machinery > mitochondrial ribosome > small ribosomal subunit proteome > component mtRPS6
Identifier: 17.7.1.2.5
Parent bin: Protein biosynthesis > organelle machinery > mitochondrial ribosome > small ribosomal subunit proteome
